L-valine biosynthesis in Citrus x clementina

Class: Amino-acid biosynthesis. Proteins placed by automatic annotation (unreviewed entries).

Sub-pathway: L-valine from pyruvate
Step 1 of 4: acetolactate synthase (EC 2.2.1.6). Genes: CICLE_v10007130mg (V4S469), CICLE_v10030907mg (V4T9Z7)
  2 pyruvate + H(+) = (2S)-2-acetolactate + CO2 [RHEA:25249]
Step 2 of 4: ketol-acid reductoisomerase (NADP(+)) (EC 1.1.1.86); ketol-acid reductoisomerase [NAD(P)(+)] (EC 1.1.1.383). Genes: CICLE_v10004615mg (V4S3M8), CICLE_v10014720mg (V4U999)
  (2R)-2,3-dihydroxy-3-methylbutanoate + NADP(+) = (2S)-2-acetolactate + NADPH + H(+) [RHEA:22068]
  (2R,3R)-2,3-dihydroxy-3-methylpentanoate + NADP(+) = (S)-2-ethyl-2-hydroxy-3-oxobutanoate + NADPH + H(+) [RHEA:13493]
Step 3 of 4: dihydroxy-acid dehydratase (EC 4.2.1.9). Genes: CICLE_v10004565mg (V4S0R8)
  (2R,3R)-2,3-dihydroxy-3-methylpentanoate = (S)-3-methyl-2-oxopentanoate + H2O [RHEA:27694]
  (2R)-2,3-dihydroxy-3-methylbutanoate = 3-methyl-2-oxobutanoate + H2O [RHEA:24809]

Not placed at a step:
Other members. Genes: CICLE_v10015044mg (V4TGD8), CICLE_v10020491mg (V4TRP1), CICLE_v10015040mg (V4UC91), CICLE_v10017187mg (V4W267)
